Pathway: Arginine and proline metabolism - Lignipirellula cremea
KEGG pathway lcre00330
Organism: Lignipirellula cremea (Prokaryotes > Bacteria > Planctomycetota > Lignipirellula)
The steps and any description are KEGG's general ones. This genome's genes are matched to them by orthology.
Class: Metabolism > Amino acid metabolism

Proline biosynthesis, glutamate => proline (module M00015, complete in this genome):
Step 1: L-Glutamate => L-Glutamyl 5-phosphate. ATP + L-Glutamate <=> ADP + L-Glutamyl 5-phosphate (R00239, EC 2.7.2.11). Catalysed by glutamate 5-kinase: proB (Pla8534_20840).
Step 2: L-Glutamyl 5-phosphate => L-Glutamate 5-semialdehyde. L-Glutamate 5-semialdehyde + Orthophosphate + NADP+ <=> L-Glutamyl 5-phosphate + NADPH + H+ (R03313, EC 1.2.1.41). Catalysed by glutamate-5-semialdehyde dehydrogenase: proA_1 (Pla8534_07530).
Step 3: L-Glutamate 5-semialdehyde <=> (S)-1-Pyrroline-5-carboxylate. L-Glutamate 5-semialdehyde <=> (S)-1-Pyrroline-5-carboxylate + H2O (R03314). Non-enzymatic.
Step 4: (S)-1-Pyrroline-5-carboxylate <=> L-Proline. L-Proline + NADP+ <=> (S)-1-Pyrroline-5-carboxylate + NADPH + H+ (R01251, EC 1.5.1.2). Catalysed by pyrroline-5-carboxylate reductase: proC (Pla8534_56620).

Proline degradation, proline => glutamate (module M00970, complete in this genome):
Step 1: L-Proline => (S)-1-Pyrroline-5-carboxylate. L-Proline + Quinone <=> (S)-1-Pyrroline-5-carboxylate + Hydroquinone (R01253, EC 1.5.5.2). Catalysed by RHH-type transcriptional regulator, proline utilization regulon repressor / proline dehydrogenase / delta 1-pyrroline-5-carboxylate dehydrogenase: putA (Pla8534_21030).
Step 2: (S)-1-Pyrroline-5-carboxylate <=> L-Glutamate 5-semialdehyde. L-Glutamate 5-semialdehyde <=> (S)-1-Pyrroline-5-carboxylate + H2O (R03314). Non-enzymatic.
Step 3: L-Glutamate 5-semialdehyde => L-Glutamate. L-Glutamate 5-semialdehyde + NADP+ + H2O <=> L-Glutamate + NADPH + H+ (R13148, EC 1.2.1.88). Catalysed by RHH-type transcriptional regulator, proline utilization regulon repressor / proline dehydrogenase / delta 1-pyrroline-5-carboxylate dehydrogenase: putA.

Polyamine biosynthesis, arginine => agmatine => putrescine => spermidine (module M00133, partly present):
Step 1: L-Arginine => Agmatine. L-Arginine <=> Agmatine + CO2 (R00566, EC 4.1.1.19). Catalysed by arginine decarboxylase: speA (Pla8534_17260).
Step 2: Agmatine => Putrescine. Reaction R01157. No gene is listed for this step.
Step 3: New starting compound: S-Adenosyl-L-methionine => S-Adenosylmethioninamine. S-Adenosyl-L-methionine + H+ <=> S-Adenosylmethioninamine + CO2 (R00178, EC 4.1.1.50). Catalysed by S-adenosylmethionine decarboxylase: speH (Pla8534_54350).
Step 4: S-Adenosylmethioninamine + Putrescine => Spermidine. S-Adenosylmethioninamine + Putrescine <=> 5'-Methylthioadenosine + Spermidine (R01920, EC 2.5.1.16). Catalysed by spermidine synthase: speE (Pla8534_52350).

Further reactions:
N4-Acetylaminobutanal => 4-Acetamidobutanoate. N4-Acetylaminobutanal + NAD+ + H2O <=> 4-Acetamidobutanoate + NADH + H+ (R05050, EC 1.2.1.3). Catalysed by aldehyde dehydrogenase (NAD+): betB (Pla8534_29270).
(S)-1-Pyrroline-5-carboxylate <=> L-Proline. L-Proline + NAD+ <=> (S)-1-Pyrroline-5-carboxylate + NADH + H+ (R01248, EC 1.5.1.2). Catalysed by pyrroline-5-carboxylate reductase: proC.
L-Arginine => L-Ornithine. L-Arginine + 2 H2O <=> L-Ornithine + CO2 + 2 Ammonia (R13308, EC 3.5.3.27). Catalysed by arginine dihydrolase: Pla8534_16220.
4-Guanidinobutanamide => 4-Guanidinobutanoate. 4-Guanidinobutanamide + H2O <=> 4-Guanidinobutanoate + Ammonia (R03180, EC 3.5.1.4). Catalysed by amidase: aam (Pla8534_16790).
Agmatine => N-Carbamoylputrescine. Agmatine + H2O <=> N-Carbamoylputrescine + Ammonia (R01416, EC 3.5.3.12). Catalysed by agmatine deiminase: aguA (Pla8534_60810).
N-Carbamoylputrescine => Putrescine. N-Carbamoylputrescine + H2O <=> Putrescine + CO2 + Ammonia (R01152, EC 3.5.1.53). Catalysed by N-carbamoylputrescine amidase: Pla8534_60820.
4-Aminobutyraldehyde => 4-Aminobutanoate. 4-Aminobutyraldehyde + NADP+ + H2O <=> 4-Aminobutanoate + NADPH + H+ (R01986, EC 1.2.1.3). Catalysed by aldehyde dehydrogenase (NAD+): betB.
4-Aminobutyraldehyde => 4-Aminobutanoate. 4-Aminobutyraldehyde + NAD+ + H2O <=> 4-Aminobutanoate + NADH + H+ (R02549, EC 1.2.1.3). Catalysed by aldehyde dehydrogenase (NAD+): betB.
Creatinine <=> Creatine. Creatinine + H2O <=> Creatine (R01884, EC 3.5.2.10). Catalysed by creatinine amidohydrolase: crnA_1 (Pla8534_30870), crnA_2 (Pla8534_48980), crnA_3 (Pla8534_57080).
Creatinine => N-Methylhydantoin. Creatinine + H2O <=> N-Methylhydantoin + Ammonia (R02922, EC 3.5.4.21). Catalysed by cytosine/creatinine deaminase: tadA_3 (Pla8534_71710).
L-Glutamate 5-semialdehyde => L-Glutamate. L-Glutamate 5-semialdehyde + NAD+ + H2O <=> L-Glutamate + NADH + H+ (R00245, EC 1.2.1.88). Catalysed by RHH-type transcriptional regulator, proline utilization regulon repressor / proline dehydrogenase / delta 1-pyrroline-5-carboxylate dehydrogenase: putA.
(S)-1-Pyrroline-5-carboxylate => L-Glutamate. (S)-1-Pyrroline-5-carboxylate + NAD+ + 2 H2O <=> L-Glutamate + NADH + H+ (R00707, EC 1.2.1.88). Catalysed by RHH-type transcriptional regulator, proline utilization regulon repressor / proline dehydrogenase / delta 1-pyrroline-5-carboxylate dehydrogenase: putA.
L-1-Pyrroline-3-hydroxy-5-carboxylate => Hydroxyproline. Hydroxyproline + NAD+ <=> L-1-Pyrroline-3-hydroxy-5-carboxylate + NADH + H+ (R03291, EC 1.5.1.2). Catalysed by pyrroline-5-carboxylate reductase: proC.
L-1-Pyrroline-3-hydroxy-5-carboxylate => Hydroxyproline. Hydroxyproline + NADP+ <=> L-1-Pyrroline-3-hydroxy-5-carboxylate + NADPH + H+ (R03293, EC 1.5.1.2). Catalysed by pyrroline-5-carboxylate reductase: proC.
L-4-Hydroxyglutamate semialdehyde => L-erythro-4-Hydroxyglutamate. L-erythro-4-Hydroxyglutamate + NADH + H+ <=> L-4-Hydroxyglutamate semialdehyde + NAD+ + H2O (R05051, EC 1.2.1.88). Catalysed by RHH-type transcriptional regulator, proline utilization regulon repressor / proline dehydrogenase / delta 1-pyrroline-5-carboxylate dehydrogenase: putA.
L-erythro-4-Hydroxyglutamate => (4R)-4-Hydroxy-2-oxoglutarate. L-erythro-4-Hydroxyglutamate + 2-Oxoglutarate <=> (4R)-4-Hydroxy-2-oxoglutarate + L-Glutamate (R05052, EC 2.6.1.1). Catalysed by aspartate aminotransferase: Pla8534_21210; aspartate aminotransferase: aspC_1 (Pla8534_06090).
(4R)-4-Hydroxy-2-oxoglutarate => Glyoxylate + Pyruvate. (4R)-4-Hydroxy-2-oxoglutarate <=> Pyruvate + Glyoxylate (R00471, EC 4.1.3.16). Catalysed by 4-hydroxy-2-oxoglutarate aldolase: dapA_3 (Pla8534_42110).
L-1-Pyrroline-3-hydroxy-5-carboxylate => L-erythro-4-Hydroxyglutamate. L-1-Pyrroline-3-hydroxy-5-carboxylate + NAD+ + 2 H2O <=> L-erythro-4-Hydroxyglutamate + NADH + H+ (R04444, EC 1.2.1.88). Catalysed by RHH-type transcriptional regulator, proline utilization regulon repressor / proline dehydrogenase / delta 1-pyrroline-5-carboxylate dehydrogenase: putA.
L-1-Pyrroline-3-hydroxy-5-carboxylate => L-erythro-4-Hydroxyglutamate. L-1-Pyrroline-3-hydroxy-5-carboxylate + NADP+ + 2 H2O <=> L-erythro-4-Hydroxyglutamate + NADPH + H+ (R04445, EC 1.2.1.88). Catalysed by RHH-type transcriptional regulator, proline utilization regulon repressor / proline dehydrogenase / delta 1-pyrroline-5-carboxylate dehydrogenase: putA.
cis-3-Hydroxy-L-proline => 1-Pyrroline-2-carboxylate. cis-3-Hydroxy-L-proline <=> 1-Pyrroline-2-carboxylate + H2O (R11625, EC 4.2.1.171). Catalysed by cis-L-3-hydroxyproline dehydratase: hpbD (Pla8534_37390).

Other genes on the map:
Pla8534_46080: hypothetical protein [K28013; EC 4.3.1.12]

Modules complete in this genome:
Proline biosynthesis, glutamate => proline (M00015)
Proline degradation, proline => glutamate (M00970)
